Pathway: One carbon pool by folate - Dickeya parazeae
KEGG pathway ddc00670
Organism: Dickeya parazeae (Prokaryotes > Bacteria > Enterobacteria > Dickeya)
Projected from a reference pathway through KEGG orthologs, so not all of it need apply to this organism.
Class: Metabolism > Metabolism of cofactors and vitamins

## Cysteine biosynthesis, homocysteine + serine => cysteine (module M00338, complete in this genome)
(1) L-Serine + L-Homocysteine => L-Cystathionine. L-Serine + L-Homocysteine <=> L-Cystathionine + H2O (R01290, EC 4.2.1.22). Catalysed by cystathionine beta-synthase: Dd586_1871.
(2) L-Cystathionine => L-Cysteine. L-Cystathionine + H2O <=> L-Cysteine + Ammonia + 2-Oxobutanoate (R01001, EC 4.4.1.1). Catalysed by cystathionine gamma-lyase: Dd586_1870.

## C1-unit interconversion, prokaryotes (module M00140, partly present)
(1) Tetrahydrofolate <=> 5,10-Methylenetetrahydrofolate. 5,10-Methylenetetrahydrofolate + Glycine + H2O <=> Tetrahydrofolate + L-Serine (R00945, EC 2.1.2.1). Catalysed by glycine hydroxymethyltransferase: Dd586_3081.
(2) 5,10-Methylenetetrahydrofolate <=> 5,10-Methenyltetrahydrofolate. 5,10-Methylenetetrahydrofolate + NADP+ <=> 5,10-Methenyltetrahydrofolate + NADPH (R01220, EC 1.5.1.5). Catalysed by methylenetetrahydrofolate dehydrogenase (NADP+) / methenyltetrahydrofolate cyclohydrolase: Dd586_2964.
(3) 5,10-Methenyltetrahydrofolate <=> 10-Formyltetrahydrofolate. 5,10-Methenyltetrahydrofolate + H2O <=> 10-Formyltetrahydrofolate + H+ (R01655, EC 3.5.4.9). Catalysed by methylenetetrahydrofolate dehydrogenase (NADP+) / methenyltetrahydrofolate cyclohydrolase: Dd586_2964.
(4) 10-Formyltetrahydrofolate <=> Tetrahydrofolate. Reaction R00943. No gene is listed for this step.

## Further reactions
* L-Methionine => S-Adenosyl-L-methionine. Orthophosphate + Diphosphate + S-Adenosyl-L-methionine <=> ATP + L-Methionine + H2O (R00177, EC 2.5.1.6). Catalysed by S-adenosylmethionine synthetase: Dd586_3629.
* 5-Methyltetrahydrofolate <=> Tetrahydrofolate. 5-Methyltetrahydrofolate + L-Homocysteine <=> Tetrahydrofolate + L-Methionine (R00946, EC 2.1.1.13). Catalysed by 5-methyltetrahydrofolate--homocysteine methyltransferase: Dd586_3690.
* Tetrahydrofolate <=> 5,10-Methylenetetrahydrofolate. [Protein]-S8-aminomethyldihydrolipoyllysine + Tetrahydrofolate <=> Dihydrolipoylprotein + 5,10-Methylenetetrahydrofolate + Ammonia (R04125, EC 2.1.2.10). Catalysed by glycine cleavage system T protein (aminomethyltransferase): Dd586_0627.
* 5,10-Methylenetetrahydrofolate <=> Dihydrofolate. dUMP + 5,10-Methylenetetrahydrofolate <=> Dihydrofolate + dTMP (R02101, EC 2.1.1.45). Catalysed by thymidylate synthase: Dd586_0900.
* Dihydrofolate <=> Tetrahydrofolate. Tetrahydrofolate + NAD+ <=> Dihydrofolate + NADH + H+ (R00936, EC 1.5.1.3). Catalysed by dihydrofolate reductase: Dd586_3577.
* Dihydrofolate <=> Tetrahydrofolate. Tetrahydrofolate + NADP+ <=> Dihydrofolate + NADPH + H+ (R00939, EC 1.5.1.3). Catalysed by dihydrofolate reductase: Dd586_3577.
* 5,10-Methylenetetrahydrofolate => 5-Methyltetrahydrofolate. 5-Methyltetrahydrofolate + NAD+ <=> 5,10-Methylenetetrahydrofolate + NADH + H+ (R07168, EC 1.5.1.54). Catalysed by methylenetetrahydrofolate reductase (NADH): Dd586_3931.
* 5,10-Methenyltetrahydrofolate => Folinic acid. Folinic acid <=> 5,10-Methenyltetrahydrofolate + H2O (R02300, EC 2.1.2.10). Catalysed by glycine cleavage system T protein (aminomethyltransferase): Dd586_0627.
* Folinic acid => 5,10-Methenyltetrahydrofolate. ATP + Folinic acid + H+ <=> ADP + Orthophosphate + 5,10-Methenyltetrahydrofolate (R02301, EC 6.3.3.2). Catalysed by 5-formyltetrahydrofolate cyclo-ligase: Dd586_0484.
* 5,10-Methenyltetrahydrofolate => Tetrahydrofolate. 5'-Phosphoribosylglycinamide + 5,10-Methenyltetrahydrofolate + H2O <=> 5'-Phosphoribosyl-N-formylglycinamide + Tetrahydrofolate (R04326, EC 2.1.2.2). Catalysed by phosphoribosylglycinamide formyltransferase 1: Dd586_1107.
* 10-Formyltetrahydrofolate => Tetrahydrofolate. 10-Formyltetrahydrofolate + H2O <=> Formate + Tetrahydrofolate (R00944, EC 3.5.1.10). Catalysed by formyltetrahydrofolate deformylase: Dd586_2151.
* 10-Formyltetrahydrofolate <=> Tetrahydrofolate. 10-Formyltetrahydrofolate + 5'-Phosphoribosylglycinamide <=> Tetrahydrofolate + 5'-Phosphoribosyl-N-formylglycinamide (R04325, EC 2.1.2.2). Catalysed by phosphoribosylglycinamide formyltransferase 1: Dd586_1107.
* 10-Formyltetrahydrofolate <=> Tetrahydrofolate. 10-Formyltetrahydrofolate + 1-(5'-Phosphoribosyl)-5-amino-4-imidazolecarboxamide <=> Tetrahydrofolate + 1-(5'-Phosphoribosyl)-5-formamido-4-imidazolecarboxamide (R04560, EC 2.1.2.3). Catalysed by phosphoribosylaminoimidazolecarboxamide formyltransferase / IMP cyclohydrolase: Dd586_0239.
* Folate => Tetrahydrofolate. Tetrahydrofolate + 2 NAD+ <=> Folate + 2 NADH + 2 H+ (R00937, EC 1.5.1.3). Catalysed by dihydrofolate reductase: Dd586_3577.
* Folate => Tetrahydrofolate. Tetrahydrofolate + 2 NADP+ <=> Folate + 2 NADPH + 2 H+ (R00940, EC 1.5.1.3). Catalysed by dihydrofolate reductase: Dd586_3577.
* Folate <=> Dihydrofolate. Dihydrofolate + NAD+ <=> Folate + NADH + H+ (R02235, EC 1.5.1.3). Catalysed by dihydrofolate reductase: Dd586_3577.
* Folate <=> Dihydrofolate. Dihydrofolate + NADP+ <=> Folate + NADPH + H+ (R02236, EC 1.5.1.3). Catalysed by dihydrofolate reductase: Dd586_3577.

## Other genes on the map
* Dd586_0629: glycine dehydrogenase [K00281; EC 1.4.4.2]
* Dd586_3506: dihydrolipoamide dehydrogenase [K00382; EC 1.8.1.4]
* Dd586_0628: glycine cleavage system H protein [K02437]

## Modules complete in this genome
* Tetrahydrofolate biosynthesis, GTP => THF (M00126)
* Cysteine biosynthesis, homocysteine + serine => cysteine (M00338)
* Glycine cleavage system (M00621)
